Pyridoxal phosphate biosynthesis in Euhalothece natronophila Z-M001

Genome GCF_007904085.1 (Cyanobacteriota); 5 of 8 orthologous groups present.

- PdxB, 4-phosphoerythronate dehydrogenase (COG1052; EC 1.1.1.290): FRE64_RS15215 (WP_146297011.1, 328 aa)
- dxs, Deoxyxylulose-5-phosphate synthase (COG1154; EC 2.2.1.7): FRE64_RS12435 (WP_146296533.1, 638 aa)
- pdxA, 4-hydroxy-L-threonine phosphate dehydrogenase PdxA (COG1995; EC 1.1.1.262): FRE64_RS11285 (WP_146296272.1, 334 aa)
- pdxJ, Pyridoxine 5'-phosphate synthase PdxJ (COG0854; EC 2.6.99.2): FRE64_RS08925 (WP_146295690.1, 249 aa)
- pdxH, Pyridoxine/pyridoxamine 5'-phosphate oxidase (COG0259; EC 1.4.3.5): FRE64_RS06405 (WP_146295194.1, 214 aa)
Not found in this genome: pdxK (COG2240), SNZ1 (COG0214), SNZ2 (COG0311)
